Two-component system - Bacillus aquiflavi
KEGG pathway baqu02020
Organism: Bacillus aquiflavi (Prokaryotes > Bacteria > Bacilli > Bacillus)
Genes are placed on KEGG's reference pathway by orthology. The organism may not use every step.
Only part of this genome's gene assignments is listed here.
Class: Environmental Information Processing > Signal transduction

[Interactions and regulation (reference wiring, genes placed by orthology)]
Bacitracin/Ramoplanin A2/Vancomycin is linked to K6959_02965 [liaS] (relation type not given).
Oxygen is linked to K6959_10170 [resE] (relation type not given).
K6959_04725 [kinE] activates K6959_15300 [spo0F] and spo0A by phosphorylation.

[Genes]
K6959_03000: NAD-dependent malic enzyme [K00027; EC 1.1.1.38]
K6959_12770: NAD-dependent malic enzyme [K00027; EC 1.1.1.38]
K6959_13400: cytochrome ubiquinol oxidase subunit I [K00425; EC 7.1.1.7]
K6959_13405: cytochrome d ubiquinol oxidase subunit II [K00426; EC 7.1.1.7]
K6959_03705: thiolase family protein [K00626; EC 2.3.1.9]
K6959_08025: thiolase family protein [K00626; EC 2.3.1.9]
K6959_10405: acetyl-CoA C-acetyltransferase [K00626; EC 2.3.1.9]
K6959_15350: acetyl-CoA C-acetyltransferase [K00626; EC 2.3.1.9]
K6959_09160: CoA transferase subunit A [K01034; EC 2.8.3.8, 2.8.3.9]
K6959_08010: 3-oxoacid CoA-transferase subunit B [K01035; EC 2.8.3.8, 2.8.3.9]
K6959_09155: 3-oxoacid CoA-transferase subunit B [K01035; EC 2.8.3.8, 2.8.3.9]
glsA (K6959_05155): glutaminase A [K01425; EC 3.5.1.2]
wecB (K6959_15190): UDP-N-acetylglucosamine 2-epimerase (non-hydrolyzing) [K01791; EC 5.1.3.14]
glnA (K6959_06400): type I glutamate--ammonia ligase [K01915; EC 6.3.1.2]
K6959_05175: heme A synthase [K02259; EC 1.17.99.9]
K6959_04245: nucleotide sugar dehydrogenase [K02472; EC 1.1.1.336]
K6959_15300: response regulator [K02490]
rpoN (K6959_14480): RNA polymerase sigma-54 factor [K03092]
dltD (K6959_14760): D-alanine transfer protein [K03740]
K6959_09095: D-alanyl-D-alanine carboxypeptidase family protein [K07260; EC 3.4.17.14]
K6959_10170: HAMP domain-containing protein [K07651; EC 2.7.13.3]
walK (K6959_16400): cell wall metabolism sensor histidine kinase WalK [K07652; EC 2.7.13.3]
spo0A (K6959_10655): two-component system, response regulator, stage 0 sporulation protein A [K07699]
K6959_14785: sensor histidine kinase [K07777; EC 2.7.13.3]
K6959_02965: sensor histidine kinase [K11617; EC 2.7.13.3]
K6959_04300: sensor histidine kinase [K11633; EC 2.7.13.3]
K6959_04725: PAS domain S-box protein [K13533; EC 2.7.13.3]
dltC (K6959_14765): D-alanine--poly(phosphoribitol) ligase subunit DltC [K14188; EC 6.1.1.13]
K6959_02040: low molecular weight phosphotyrosine protein phosphatase [K25307; EC 3.1.3.48]
